L-methionine biosynthesis via salvage pathway in Klebsiella indica

Class: Amino-acid biosynthesis. Proteins placed by automatic annotation (unreviewed entries).

Sub-pathway: S-methyl-5-thio-alpha-D-ribose 1-phosphate from S-methyl-5'-thioadenosine (hydrolase route)
Step 1 of 2: adenosylhomocysteine nucleosidase (EC 3.2.2.9); methylthioadenosine nucleosidase (EC 3.2.2.16). Genes: mtnN (FE839_17285, A0A5R9LF53)
  S-methyl-5'-thioadenosine + H2O = 5-(methylsulfanyl)-D-ribose + adenine [RHEA:13617]
  5'-deoxyadenosine + H2O = 5-deoxy-D-ribose + adenine [RHEA:29859]
  S-adenosyl-L-homocysteine + H2O = S-(5-deoxy-D-ribos-5-yl)-L-homocysteine + adenine [RHEA:17805]
Step 2 of 2: S-methyl-5-thioribose kinase (EC 2.7.1.100). Genes: mtnK (FE839_10315, A0A5R9LJP2)
  5-(methylsulfanyl)-D-ribose + ATP = 5-(methylsulfanyl)-alpha-D-ribose 1-phosphate + ADP + H(+) [RHEA:22312]

Sub-pathway: L-methionine from S-methyl-5-thio-alpha-D-ribose 1-phosphate
Step 1 of 6: S-methyl-5-thioribose-1-phosphate isomerase (EC 5.3.1.23). Genes: mtnA (FE839_10310, A0A5R9LJM9)
  5-(methylsulfanyl)-alpha-D-ribose 1-phosphate = 5-(methylsulfanyl)-D-ribulose 1-phosphate [RHEA:19989]
  5-deoxy-alpha-D-ribose 1-phosphate = 5-deoxy-D-ribulose 1-phosphate [RHEA:61296]
Step 2 of 6: methylthioribulose 1-phosphate dehydratase (EC 4.2.1.109). Genes: mtnB (FE839_10295, A0A5R9LJU2)
  5-(methylsulfanyl)-D-ribulose 1-phosphate = 5-methylsulfanyl-2,3-dioxopentyl phosphate + H2O [RHEA:15549]
Step 3 of 6: acireductone synthase (EC 3.1.3.77). Genes: mtnC (FE839_10285, A0A5R9LJ22)
  5-methylsulfanyl-2,3-dioxopentyl phosphate + H2O = 1,2-dihydroxy-5-(methylsulfanyl)pent-1-en-3-one + phosphate [RHEA:21700]
Step 5 of 6: acireductone dioxygenase (Ni(2+)-requiring) (EC 1.13.11.53); acireductone dioxygenase (Fe(2+)-requiring) (EC 1.13.11.54). Genes: mtnD (FE839_10290, A0A5R9LJ64)
  1,2-dihydroxy-5-(methylsulfanyl)pent-1-en-3-one + O2 = 3-(methylsulfanyl)propanoate + CO + formate + 2 H(+) [RHEA:14161]
  1,2-dihydroxy-5-(methylsulfanyl)pent-1-en-3-one + O2 = 4-methylsulfanyl-2-oxobutanoate + formate + 2 H(+) [RHEA:24504]
